A KEGG organism pathway
Organism: Rhizobium etli bv. mimosae Mim1 (Prokaryotes > Bacteria > Alphaproteobacteria > Rhizobium)
Derived from the reference map by orthology, which does not show that the pathway is active here.

Reactions
- UDP-N-acetyl-alpha-D-glucosamine => UDP-N-acetyl-3-(1-carboxyvinyl)-D-glucosamine. Phosphoenolpyruvate + UDP-N-acetyl-alpha-D-glucosamine <=> UDP-N-acetyl-3-(1-carboxyvinyl)-D-glucosamine + Orthophosphate (R00660, EC 2.5.1.7). Catalysed by UDP-N-acetylglucosamine 1-carboxyvinyltransferase: murA (REMIM1_CH00590).
- UDP-N-acetyl-3-(1-carboxyvinyl)-D-glucosamine => UDP-N-acetylmuramate. UDP-N-acetylmuramate + NAD+ <=> UDP-N-acetyl-3-(1-carboxyvinyl)-D-glucosamine + NADH + H+ (R03191, EC 1.3.1.98). Catalysed by UDP-N-acetylmuramate dehydrogenase: murB (REMIM1_CH02893).
- UDP-N-acetylmuramate => UDP-N-acetylmuramoyl-L-alanine. ATP + UDP-N-acetylmuramate + L-Alanine <=> ADP + Orthophosphate + UDP-N-acetylmuramoyl-L-alanine (R03193, EC 6.3.2.8). Catalysed by UDP-N-acetylmuramate--alanine ligase: murC (REMIM1_CH02894).
- UDP-N-acetylmuramoyl-L-alanine => UDP-N-acetylmuramoyl-L-alanyl-D-glutamate. ATP + UDP-N-acetylmuramoyl-L-alanine + D-Glutamate <=> ADP + Orthophosphate + UDP-N-acetylmuramoyl-L-alanyl-D-glutamate (R02783, EC 6.3.2.9). Catalysed by UDP-N-acetylmuramoylalanine--D-glutamate ligase: murD (REMIM1_CH02897).
- UDP-N-acetylmuramoyl-L-alanyl-gamma-D-glutamyl-L-lysine + D-Alanyl-D-alanine => UDPMurNAc(oyl-L-Ala-D-gamma-Glu-L-Lys-D-Ala-D-Ala). ATP + UDP-N-acetylmuramoyl-L-alanyl-gamma-D-glutamyl-L-lysine + D-Alanyl-D-alanine <=> ADP + Orthophosphate + UDPMurNAc(oyl-L-Ala-D-gamma-Glu-L-Lys-D-Ala-D-Ala) (R04573, EC 6.3.2.10). Catalysed by UDP-N-acetylmuramoyl-tripeptide--D-alanyl-D-alanine ligase: murF (REMIM1_CH02899).
- UDPMurNAc(oyl-L-Ala-D-gamma-Glu-L-Lys-D-Ala-D-Ala) + di-trans,poly-cis-Undecaprenyl phosphate => MurAc(oyl-L-Ala-D-gamma-Glu-L-Lys-D-Ala-D-Ala)-diphospho-undecaprenol. UDPMurNAc(oyl-L-Ala-D-gamma-Glu-L-Lys-D-Ala-D-Ala) + di-trans,poly-cis-Undecaprenyl phosphate <=> UMP + MurAc(oyl-L-Ala-D-gamma-Glu-L-Lys-D-Ala-D-Ala)-diphospho-undecaprenol (R05629, EC 2.7.8.13). Catalysed by phospho-N-acetylmuramoyl-pentapeptide-transferase: mraY (REMIM1_CH02898).
- MurAc(oyl-L-Ala-D-gamma-Glu-L-Lys-D-Ala-D-Ala)-diphospho-undecaprenol => Undecaprenyl-diphospho-N-acetylmuramoyl-(N-acetylglucosamine)-L-alanyl-gamma-D-glutamyl-L-lysyl-D-alanyl-D-alanine. MurAc(oyl-L-Ala-D-gamma-Glu-L-Lys-D-Ala-D-Ala)-diphospho-undecaprenol + UDP-N-acetyl-alpha-D-glucosamine <=> Undecaprenyl-diphospho-N-acetylmuramoyl-(N-acetylglucosamine)-L-alanyl-gamma-D-glutamyl-L-lysyl-D-alanyl-D-alanine + UDP (R05662, EC 2.4.1.227). Catalysed by UDP-N-acetylglucosamine--N-acetylmuramyl-(pentapeptide) pyrophosphoryl-undecaprenol N-acetylglucosamine transferase: murG (REMIM1_CH02895).
- UDP-N-acetylmuramoyl-L-alanyl-D-glutamate => UDP-N-acetylmuramoyl-L-alanyl-gamma-D-glutamyl-meso-2,6-diaminopimelate. ATP + UDP-N-acetylmuramoyl-L-alanyl-D-glutamate + meso-2,6-Diaminoheptanedioate <=> ADP + Orthophosphate + UDP-N-acetylmuramoyl-L-alanyl-gamma-D-glutamyl-meso-2,6-diaminopimelate (R02788, EC 6.3.2.13). Catalysed by UDP-N-acetylmuramoyl-L-alanyl-D-glutamate--2,6-diaminopimelate ligase: murE (REMIM1_CH02900).
- UDP-N-acetylmuramoyl-L-alanyl-gamma-D-glutamyl-meso-2,6-diaminopimelate + D-Alanyl-D-alanine => UDP-N-acetylmuramoyl-L-alanyl-D-glutamyl-6-carboxy-L-lysyl-D-alanyl-D-alanine. ATP + UDP-N-acetylmuramoyl-L-alanyl-gamma-D-glutamyl-meso-2,6-diaminopimelate + D-Alanyl-D-alanine <=> ADP + Orthophosphate + UDP-N-acetylmuramoyl-L-alanyl-D-glutamyl-6-carboxy-L-lysyl-D-alanyl-D-alanine (R04617, EC 6.3.2.10). Catalysed by UDP-N-acetylmuramoyl-tripeptide--D-alanyl-D-alanine ligase: murF.
- UDP-N-acetylmuramoyl-L-alanyl-D-glutamyl-6-carboxy-L-lysyl-D-alanyl-D-alanine + di-trans,poly-cis-Undecaprenyl phosphate => Undecaprenyl-diphospho-N-acetylmuramoyl-L-alanyl-D-glutamyl-meso-2,6-diaminopimeloyl-D-alanyl-D-alanine. UDP-N-acetylmuramoyl-L-alanyl-D-glutamyl-6-carboxy-L-lysyl-D-alanyl-D-alanine + di-trans,poly-cis-Undecaprenyl phosphate <=> UMP + Undecaprenyl-diphospho-N-acetylmuramoyl-L-alanyl-D-glutamyl-meso-2,6-diaminopimeloyl-D-alanyl-D-alanine (R05630, EC 2.7.8.13). Catalysed by phospho-N-acetylmuramoyl-pentapeptide-transferase: mraY.
- Undecaprenyl-diphospho-N-acetylmuramoyl-L-alanyl-D-glutamyl-meso-2,6-diaminopimeloyl-D-alanyl-D-alanine => Undecaprenyl-diphospho-N-acetylmuramoyl-(N-acetylglucosamine)-L-alanyl-D-glutamyl-meso-2,6-diaminopimeloyl-D-alanyl-D-alanine. Undecaprenyl-diphospho-N-acetylmuramoyl-L-alanyl-D-glutamyl-meso-2,6-diaminopimeloyl-D-alanyl-D-alanine + UDP-N-acetyl-alpha-D-glucosamine <=> Undecaprenyl-diphospho-N-acetylmuramoyl-(N-acetylglucosamine)-L-alanyl-D-glutamyl-meso-2,6-diaminopimeloyl-D-alanyl-D-alanine + UDP (R05032, EC 2.4.1.227). Catalysed by UDP-N-acetylglucosamine--N-acetylmuramyl-(pentapeptide) pyrophosphoryl-undecaprenol N-acetylglucosamine transferase: murG.
- UDP-N-acetyl-3-(1-carboxyvinyl)-D-glucosamine => UDP-N-acetylmuramate. UDP-N-acetylmuramate + NADP+ <=> UDP-N-acetyl-3-(1-carboxyvinyl)-D-glucosamine + NADPH + H+ (R03192, EC 1.3.1.98). Catalysed by UDP-N-acetylmuramate dehydrogenase: murB.
- D-Alanine <=> D-Alanyl-D-alanine. ATP + 2 D-Alanine <=> ADP + Orthophosphate + D-Alanyl-D-alanine (R01150, EC 6.3.2.4). Catalysed by D-alanine-D-alanine ligase: ddl (REMIM1_CH02891), ddlA (REMIM1_CH02486).
- trans,trans-Farnesyl diphosphate => di-trans,poly-cis-Undecaprenyl diphosphate. trans,trans-Farnesyl diphosphate + 8 Isopentenyl diphosphate <=> di-trans,poly-cis-Undecaprenyl diphosphate + 8 Diphosphate (R06447, EC 2.5.1.31). Catalysed by undecaprenyl diphosphate synthase: uppS (REMIM1_CH01975).
- di-trans,poly-cis-Undecaprenyl diphosphate => di-trans,poly-cis-Undecaprenyl phosphate. di-trans,poly-cis-Undecaprenyl diphosphate + H2O <=> di-trans,poly-cis-Undecaprenyl phosphate + Orthophosphate (R05627, EC 3.6.1.27). Catalysed by undecaprenyl-diphosphatase: uppP (REMIM1_CH00314); undecaprenyl-diphosphatase: REMIM1_PD00084.

Other genes on the map
- mtgA (REMIM1_CH04109): monofunctional biosynthetic peptidoglycan transglycosylase [K03814; EC 2.4.99.28]
- REMIM1_CH01268: penicillin binding protein 1A [K05366; EC 2.4.99.28, 3.4.16.4]
- mrcA (REMIM1_CH01671): penicillin-binding protein 1A [K05366; EC 2.4.99.28, 3.4.16.4]
- REMIM1_CH00152: penicillin binding protein 1A [K05366; EC 2.4.99.28, 3.4.16.4]
- REMIM1_CH01127: penicillin binding protein 1A [K05366; EC 2.4.99.28, 3.4.16.4]
- REMIM1_PD00009: penicillin-binding protein 1C [K05367; EC 2.4.99.28]
- REMIM1_CH02901: cell division FtsI/penicillin-binding protein [K03587; EC 3.4.16.4]
- REMIM1_CH00959: serine-type D-Ala-D-Ala carboxypeptidase protein [K07258; EC 3.4.16.4]
- REMIM1_CH02170: serine-type D-Ala-D-Ala carboxypeptidase protein [K07258; EC 3.4.16.4]
- REMIM1_CH02356: serine-type D-Ala-D-Ala carboxypeptidase protein [K07258; EC 3.4.16.4]

This pathway is Peptidoglycan biosynthesis - Rhizobium etli bv. mimosae Mim1.
KEGG pathway rel00550
Class: Metabolism > Glycan biosynthesis and metabolism

Peptidoglycan is a macromolecule made of long aminosugar strands cross-linked by short peptides. It forms the cell wall in bacteria surrounding the cytoplasmic membrane. The glycan strands are typically comprised of repeating N-acetylglucosamine (GlcNAc) and N-acetylmuramic acid (MurNAc) disaccharides. Each MurNAc is linked to a peptide of three to five amino acid residues. Disaccharide subunits are first assembled on the cytoplasmic side of the bacterial membrane on a polyisoprenoid anchor (lipid I and II). Polymerization of disaccharide subunits by transglycosylases and cross-linking of glycan strands by transpeptidases occur on the other side of the membrane. Bacterial cell wall biosynthesis inhibitors form a major class of antibiotics.
